Target: Adamdec1
Organism: Mus musculus (translated from human by orthology)
Identifier: Q9R0X2
Protein name: ADAM DEC1

Regulation collected from pathway and interaction resources:
E2f4 (Transcription factor E2F4) regulates transcription of Adamdec1 [HTRIdb; PMID 17531812]